1,3-β-D-glucan biosynthesis

Organism: Solanum pennellii
Source: SpennelliiCyc enzyme list, placed on PMN pathways by enzyme name (computationally predicted pathway/genome database)

Identifier: PWY-6773
Synonyms: callose biosynthesis
Pathway class: Polysaccharide Biosynthesis
Evidence in the reference record: computational

Summary (from the reference record of this pathway):
Cell walls of higher plants contain callose, which is a linear homopolysaccharide made up a 1,3-β-D-glucan with β-1,6 branches. Callose plays an important role in many processes associated with plant development and in response to environmental stimuli in the form of abiotic and biotic stresses. Callose is also a transitory component of cell plate involved in the formation of new walls during cell division. It is a structural component of plasmodesmatal canals, and is also found in developing cell walls of fibre cells and cotton seed hairs [PMID 19410266]. The source for the sugar units for callose biosynthesis is UDP-D-glucose, and the main enzyme in callose biosynthesis is callose synthase. The molecular mechanism underlying callose biosynthesis is still poorly understood. Molecular studies have revealed a set of genes in Arabidopsis genome that catalyze and degrade callose [PMID 19286936]. 12 glucan synthase like (GSL) genes appear to be involved in male gametogenesis in Arabidopsis [PMID 18315544]. Two genes, GSL1 and GSL5, are also known to play a role in pollen development and fertility [PMID 16021399]. Callose is degraded by β-1,3-glucanases [PMID 11785931]. See [PMID 19816126] for a review.

Steps:
1. UDP-α-D-glucose + a 1,3-β-D-glucan => a 1,3-β-D-glucan + UDP (EC 2.4.1.34; 13-BETA-GLUCAN-SYNTHASE-RXN)
   enzyme: callose synthase, encoded by Sopen07g027970, Sopen07g029620, Sopen07g030200, Sopen02g023090, Sopen03g030690, Sopen04g006590, Sopen01g002350, Sopen01g002360, Sopen11g001920, Sopen01g033360

Genes (10): Sopen07g027970, Sopen07g029620, Sopen07g030200, Sopen02g023090, Sopen03g030690, Sopen04g006590, Sopen01g002350, Sopen01g002360, Sopen11g001920, Sopen01g033360
